Pentose and glucuronate interconversions - Paenibacillus litoralis MBLB4367
KEGG pathway plir00040
Organism: Paenibacillus litoralis MBLB4367 (Prokaryotes > Bacteria > Bacilli > Caryophanales)
The steps and any description are KEGG's general ones. This genome's genes are matched to them by orthology.
Only part of this genome's gene assignments is listed here.
Class: Metabolism > Carbohydrate metabolism

[Reactions]
D-Xylulose <=> D-Xylulose 5-phosphate. ATP + D-Xylulose <=> ADP + D-Xylulose 5-phosphate (R01639, EC 2.7.1.17). Catalysed by xylulokinase: xylB (ACKGJP_30395).
